Propanoyl-CoA degradation in Streptomyces venezuelae

Class: Metabolic intermediate metabolism. Proteins placed by automatic annotation (unreviewed entries).

Sub-pathway: succinyl-CoA from propanoyl-CoA
Step 3 of 3: methylmalonyl-CoA mutase (EC 5.4.99.2). Genes: mutA (DEJ47_01680, A0A5P2B4Z1)
  (R)-methylmalonyl-CoA = succinyl-CoA [RHEA:22888]
